Dioxin degradation - Burkholderia contaminans
KEGG pathway bcon00621
Organism: Burkholderia contaminans (Prokaryotes > Bacteria > Betaproteobacteria > Burkholderia)
Projected from a reference pathway through KEGG orthologs, so not all of it need apply to this organism.
Class: Metabolism > Xenobiotics biodegradation and metabolism

Reactions:
* 2-Hydroxy-2,4-pentadienoate => 4-Hydroxy-2-oxopentanoate. 2-Hydroxy-2,4-pentadienoate + H2O <=> 4-Hydroxy-2-oxopentanoate (R02601, EC 4.2.1.80). Catalysed by 2-keto-4-pentenoate hydratase: NL30_34150; 2-oxopent-4-enoate/cis-2-oxohex-4-enoate hydratase: NL30_24600, NL30_04140.
* 4-Hydroxy-2-oxopentanoate => Pyruvate + Acetaldehyde. Acetaldehyde + Pyruvate <=> 4-Hydroxy-2-oxopentanoate (R00750, EC 4.1.3.39). Catalysed by 4-hydroxy 2-oxovalerate aldolase: NL30_34160; 4-hydroxy-2-oxovalerate/4-hydroxy-2-oxohexanoate aldolase: NL30_24590, NL30_04130.
* Acetaldehyde => Acetyl-CoA. Acetaldehyde + CoA + NAD+ <=> Acetyl-CoA + NADH + H+ (R00228, EC 1.2.1.10). Catalysed by acetaldehyde dehydrogenase: NL30_34155; acetaldehyde/propanal dehydrogenase: NL30_24595, NL30_04135.
* 2-Hydroxymuconate <=> gamma-Oxalocrotonate (R03966, EC 5.3.2.6). Catalysed by 4-oxalocrotonate tautomerase: NL30_24580, NL30_02935, NL30_07915, NL30_22620.
* gamma-Oxalocrotonate => 2-Hydroxy-2,4-pentadienoate. gamma-Oxalocrotonate <=> 2-Hydroxy-2,4-pentadienoate + CO2 (R02602, EC 4.1.1.77). Catalysed by 2-oxo-3-hexenedioate decarboxylase: NL30_24585.
